MNX1: predicted functional interactions
Reactome functional interaction network. Organism: Homo sapiens.

- MNX1 has a predicted functional interaction (classifier score) with HOXA6 (0.89), HOXC5 (0.89), HOXD4 (0.89), PAX7 (0.92), SOX2 (0.89).